Vitamin B6 metabolism in Cellulomonas massiliensis MGYG HGUT 01416
Subsystem of AGORA2 Cellulomonas massiliensis MGYG HGUT 01416, a genome-scale metabolic model of Cellulomonas massiliensis MGYG HGUT 01416, version 2.01. It holds 4 reactions and 5 genes.

1. Erythrose 4-phosphate dehydrogenase (E4PD), EC 1.2.1.72
   D-Erythrose 4-phosphate + H2O + NAD+ <=> 4-Phospho-D-erythronate + 2 H+ + NADH  (cytosol)
   Genes: Cellulomonas_massiliensis_MGYG_HGUT_01416__.RAST.CDS.2517
   MetaNetX MNXR1822

2. Pyridoxine biosynthesis glutamine amidotransferase (PLPS), EC 2.4.2.-
   Glyceraldehyde 3-phosphate + L-glutamine + D-ribulose 5-phosphate(2-) => L-glutamate + 3 H2O + H+ + phosphate + Pyridoxal 5-phosphate  (cytosol)
   Genes: Cellulomonas_massiliensis_MGYG_HGUT_01416__.RAST.CDS.2338 or Cellulomonas_massiliensis_MGYG_HGUT_01416__.RAST.CDS.2336
   MetaNetX MNXR79873

3. O-Phospho-4-hydroxy-L-threonine:2-oxoglutarate aminotransferase (OHPBAT), EC 2.6.1.52
   L-glutamate + 2-Oxo-3-hydroxy-4-phosphobutanoate <=> 2-Oxoglutarate + O-Phospho-4-hydroxy-L-threonine  (cytosol)
   Genes: Cellulomonas_massiliensis_MGYG_HGUT_01416__.RAST.CDS.1341
   MetaNetX MNXR32039

4. 4-Hydroxy-L-threonine synthase (4HTHRS), EC 4.2.3.1
   H2O + O-Phospho-4-hydroxy-L-threonine => 4-Hydroxy-L-threonine + phosphate  (cytosol)
   Genes: Cellulomonas_massiliensis_MGYG_HGUT_01416__.RAST.CDS.39
   MetaNetX MNXR239